One subsystem of EMBL GEMs Chloroflexus aggregans DSM 9485, a genome-scale metabolic model of Chloroflexus aggregans DSM 9485: 79 reactions and 40 genes.
The model file names no subsystems; reactions are grouped by the subsystem or pathway that their identifiers have in BiGG, VMH, KEGG or MetaCyc, so a group may be only a fragment of its pathway.

1. 2-Acyl-sn-glycero-3-phosphoethanolamine (n-C12:0) transporter via facilitated diffusion (periplasm)
   2-Acyl-sn-glycero-3-phosphoethanolamine (n-C12:0) [periplasm] -> 2-Acyl-sn-glycero-3-phosphoethanolamine (n-C12:0) [cytosol]

2. 2-Acyl-sn-glycero-3-phosphoethanolamine (n-C14:0) transporter via facilitated diffusion (periplasm)
   2-Acyl-sn-glycero-3-phosphoethanolamine (n-C14:0) [periplasm] -> 2-Acyl-sn-glycero-3-phosphoethanolamine (n-C14:0) [cytosol]

3. 2-Acyl-sn-glycero-3-phosphoethanolamine (n-C14:1) transporter via facilitated diffusion (periplasm)
   2-Acyl-sn-glycero-3-phosphoethanolamine (n-C14:1) [periplasm] -> 2-Acyl-sn-glycero-3-phosphoethanolamine (n-C14:1) [cytosol]

4. 2-Acyl-sn-glycero-3-phosphoethanolamine (n-C16:0) transporter via facilitated diffusion (periplasm)
   2-Acyl-sn-glycero-3-phosphoethanolamine (n-C16:0) [periplasm] -> 2-Acyl-sn-glycero-3-phosphoethanolamine (n-C16:0) [cytosol]

5. 2-Acyl-sn-glycero-3-phosphoethanolamine (n-C16:1) transporter via facilitated diffusion (periplasm)
   2-Acyl-sn-glycero-3-phosphoethanolamine (n-C16:1) [periplasm] -> 2-Acyl-sn-glycero-3-phosphoethanolamine (n-C16:1) [cytosol]

6. 2-Acyl-sn-glycero-3-phosphoethanolamine (n-C18:0) transporter via facilitated diffusion (periplasm)
   2-Acyl-sn-glycero-3-phosphoethanolamine (n-C18:0) [periplasm] -> 2-Acyl-sn-glycero-3-phosphoethanolamine (n-C18:0) [cytosol]

7. 2-Acyl-sn-glycero-3-phosphoethanolamine (n-C18:1) transporter via facilitated diffusion (periplasm)
   2-Acyl-sn-glycero-3-phosphoethanolamine (n-C18:1) [periplasm] -> 2-Acyl-sn-glycero-3-phosphoethanolamine (n-C18:1) [cytosol]

8. 2-Acyl-sn-glycero-3-phosphoglycerol (n-C16:0) transporter via facilitated diffusion (periplasm)
   2-Acyl-sn-glycero-3-phosphoglycerol (n-C16:0) [periplasm] -> 2-Acyl-sn-glycero-3-phosphoglycerol (n-C16:0) [cytosol]

9. 2-Acyl-sn-glycero-3-phosphoglycerol (n-C18:0) transporter via facilitated diffusion (periplasm)
   2-Acyl-sn-glycero-3-phosphoglycerol (n-C18:0) [periplasm] -> 2-Acyl-sn-glycero-3-phosphoglycerol (n-C18:0) [cytosol]

10. 2DHGLCNkt tpp
   H+ [periplasm] + 2-Dehydro-D-gluconate [periplasm] -> H+ [cytosol] + 2-Dehydro-D-gluconate [cytosol]

11. 4 hydroxyphenylacetate transport in via proton symport periplasm
   H+ [periplasm] + 4-Hydroxyphenylacetate [periplasm] -> H+ [cytosol] + 4-Hydroxyphenylacetate [cytosol]

12. Acetate reversible transport via proton symport (periplasm)
   Acetate [periplasm] + H+ [periplasm] <-> Acetate [cytosol] + H+ [cytosol]
   Genes: WP_012615559.1

13. Na+/Acetate symport (periplasm)
   Acetate [periplasm] + Sodium [periplasm] <-> Acetate [cytosol] + Sodium [cytosol]
   Genes: WP_012615559.1

14. D-alanyl-D-alanine (DalaDala) transport via ABC system (periplasm)
   ATP [cytosol] + H2O [cytosol] + D-Alanyl-D-alanine [periplasm] -> ADP [cytosol] + D-Alanyl-D-alanine [cytosol] + H+ [cytosol] + Phosphate [cytosol]
   Genes: WP_012616682.1 and WP_015940510.1 and WP_015941768.1 and WP_015942193.1

15. L-arginine transport via ABC system (periplasm), EC 3.6.3.21
   ATP [cytosol] + H2O [cytosol] + L-Arginine [periplasm] -> ADP [cytosol] + L-Arginine [cytosol] + H+ [cytosol] + Phosphate [cytosol]
   Genes: WP_012615647.1 and WP_012615648.1 and WP_012615649.1 and WP_012615650.1

16. L-aspartate transport via ABC system (periplasm), EC 3.6.3.21
   ATP [cytosol] + H2O [cytosol] + L-Aspartate [periplasm] -> ADP [cytosol] + L-Aspartate [cytosol] + H+ [cytosol] + Phosphate [cytosol]
   Genes: WP_012615647.1 and WP_012615648.1 and WP_012615649.1 and WP_012615650.1

17. Butyrate transport via proton symport, reversible (periplasm)
   Butyrate (n-C4:0) [periplasm] + H+ [periplasm] <-> Butyrate (n-C4:0) [cytosol] + H+ [cytosol]
   Genes: WP_012615559.1

18. Butyrate transport via sodium symport (periplasm)
   Butyrate (n-C4:0) [periplasm] + Sodium [periplasm] -> Butyrate (n-C4:0) [cytosol] + Sodium [cytosol]
   Genes: WP_012615559.1

19. L-Cysteinylglycine (Cys-Gly) transport via ABC system (periplasm)
   ATP [cytosol] + H2O [cytosol] + Cys-Gly [periplasm] -> ADP [cytosol] + Cys-Gly [cytosol] + H+ [cytosol] + Phosphate [cytosol]
   Genes: WP_012616682.1 and WP_015940510.1 and WP_015941768.1 and WP_015942193.1

20. D-alanine transport in via proton symport (periplasm)
   D-Alanine [periplasm] + H+ [periplasm] -> D-Alanine [cytosol] + H+ [cytosol]

21. D-arabinose transport via proton antiport (periplasm)
   H+ [periplasm] + D Arabinose [cytosol] -> H+ [cytosol] + D Arabinose [periplasm]
   Genes: WP_015941626.1

22. L-glutamate transport via ABC system (periplasm), EC 3.6.3.21
   ATP [cytosol] + H2O [cytosol] + L-Glutamate [periplasm] -> ADP [cytosol] + L-Glutamate [cytosol] + H+ [cytosol] + Phosphate [cytosol]
   Genes: WP_012615647.1 and WP_012615648.1 and WP_012615649.1 and WP_012615650.1

23. Sn-Glycerol 3-phosphate transport via ABC system (periplasm), EC 3.6.3.20
   ATP [cytosol] + H2O [cytosol] + Glycerol 3-phosphate [periplasm] -> ADP [cytosol] + Glycerol 3-phosphate [cytosol] + H+ [cytosol] + Phosphate [cytosol]

24. Glycerol transport via channel (periplasm)
   Glycerol [cytosol] <-> Glycerol [periplasm]
   Genes: none (spontaneous)

25. H2O transport via diffusion (periplasm)
   H2O [periplasm] <-> H2O [cytosol]
   Genes: none (spontaneous)

26. Hexanoate transport via proton symport, reversible (periplasm)
   H+ [periplasm] + Hexanoate (n-C6:0) [periplasm] <-> H+ [cytosol] + Hexanoate (n-C6:0) [cytosol]

27. L-histidine transport via ABC system (periplasm), EC 3.6.3.21
   ATP [cytosol] + H2O [cytosol] + L-Histidine [periplasm] -> ADP [cytosol] + H+ [cytosol] + L-Histidine [cytosol] + Phosphate [cytosol]
   Genes: WP_012615647.1 and WP_012615648.1 and WP_012615649.1 and WP_012615650.1

28. L-isoleucine transport via ABC system (periplasm)
   ATP [cytosol] + H2O [cytosol] + L-Isoleucine [periplasm] -> ADP [cytosol] + H+ [cytosol] + L-Isoleucine [cytosol] + Phosphate [cytosol]
   Genes: (WP_012615647.1 and WP_012615648.1 and WP_012615649.1 and WP_012615650.1) or (WP_015940614.1 and WP_015941156.1 and WP_015941157.1 and WP_015941158.1 and WP_015941159.1)

29. Lactose transport via proton symport (periplasm)
   H+ [periplasm] + Lactose [periplasm] <-> H+ [cytosol] + Lactose [cytosol]

30. L-leucine transport via ABC system (periplasm)
   ATP [cytosol] + H2O [cytosol] + L-Leucine [periplasm] -> ADP [cytosol] + H+ [cytosol] + L-Leucine [cytosol] + Phosphate [cytosol]
   Genes: (WP_012615647.1 and WP_012615648.1 and WP_012615649.1 and WP_012615650.1) or (WP_015940614.1 and WP_015941156.1 and WP_015941157.1 and WP_015941158.1 and WP_015941159.1)

31. Melibiose transport in via symport (periplasm)
   H+ [periplasm] + Melibiose [periplasm] -> H+ [cytosol] + Melibiose [cytosol]
   Genes: WP_012616677.1

32. Manganese (Mn+2) transport in via proton symport (periplasm)
   H+ [periplasm] + Mn2+ [periplasm] -> H+ [cytosol] + Mn2+ [cytosol]
   Genes: WP_012616428.1

33. Phosphatidate transport via ABC system (n-C12:0, periplasm)
   ATP [cytosol] + H2O [cytosol] + 1,2-didodecanoyl-sn-glycerol 3-phosphate [cytosol] -> ADP [cytosol] + H+ [cytosol] + Phosphate [cytosol] + 1,2-didodecanoyl-sn-glycerol 3-phosphate [periplasm]
   Genes: WP_012616358.1 or WP_015940220.1

34. Phosphatidate transport via ABC system (n-C14:0, periplasm)
   ATP [cytosol] + H2O [cytosol] + 1,2-ditetradecanoyl-sn-glycerol 3-phosphate [cytosol] -> ADP [cytosol] + H+ [cytosol] + Phosphate [cytosol] + 1,2-ditetradecanoyl-sn-glycerol 3-phosphate [periplasm]
   Genes: WP_012616358.1 or WP_015940220.1

35. Phosphatidate transport via ABC system (n-C14:1, periplasm)
   ATP [cytosol] + H2O [cytosol] + 1,2-ditetradec-7-enoyl-sn-glycerol 3-phosphate [cytosol] -> ADP [cytosol] + H+ [cytosol] + Phosphate [cytosol] + 1,2-ditetradec-7-enoyl-sn-glycerol 3-phosphate [periplasm]
   Genes: WP_012616358.1 or WP_015940220.1

36. Phosphatidate transport via ABC system (n-C16:0, periplasm)
   ATP [cytosol] + H2O [cytosol] + 1,2-dihexadecanoyl-sn-glycerol 3-phosphate [cytosol] -> ADP [cytosol] + H+ [cytosol] + Phosphate [cytosol] + 1,2-dihexadecanoyl-sn-glycerol 3-phosphate [periplasm]
   Genes: WP_012616358.1 or WP_015940220.1

37. Phosphatidate transport via ABC system (n-C16:1, periplasm)
   ATP [cytosol] + H2O [cytosol] + 1,2-dihexadec-9-enoyl-sn-glycerol 3-phosphate [cytosol] -> ADP [cytosol] + H+ [cytosol] + Phosphate [cytosol] + 1,2-dihexadec-9-enoyl-sn-glycerol 3-phosphate [periplasm]
   Genes: WP_012616358.1 or WP_015940220.1

38. Phosphatidate transport via ABC system (n-C18:0, periplasm)
   ATP [cytosol] + H2O [cytosol] + 1,2-dioctadecanoyl-sn-glycerol 3-phosphate [cytosol] -> ADP [cytosol] + H+ [cytosol] + Phosphate [cytosol] + 1,2-dioctadecanoyl-sn-glycerol 3-phosphate [periplasm]
   Genes: WP_012616358.1 or WP_015940220.1

39. Phosphatidate transport via ABC system (n-C18:1, periplasm)
   ATP [cytosol] + H2O [cytosol] + 1,2-dioctadec-11-enoyl-sn-glycerol 3-phosphate [cytosol] -> ADP [cytosol] + H+ [cytosol] + Phosphate [cytosol] + 1,2-dioctadec-11-enoyl-sn-glycerol 3-phosphate [periplasm]
   Genes: WP_012616358.1 or WP_015940220.1

40. Phenylacetic acid transport via sodium symport MSF
   Sodium [periplasm] + Phenylacetic acid [periplasm] <-> Sodium [cytosol] + Phenylacetic acid [cytosol]

41. Phosphatidylethanolamine transport via ABC system (n-C12:0, periplasm)
   ATP [cytosol] + H2O [cytosol] + Phosphatidylethanolamine (didodecanoyl, n-C12:0) [cytosol] -> ADP [cytosol] + H+ [cytosol] + Phosphate [cytosol] + Phosphatidylethanolamine (didodecanoyl, n-C12:0) [periplasm]
   Genes: WP_012616358.1 or WP_015940220.1

42. Phosphatidylethanolamine transport via ABC system (n-C14:0, periplasm)
   ATP [cytosol] + H2O [cytosol] + Phosphatidylethanolamine (ditetradecanoyl, n-C14:0) [cytosol] -> ADP [cytosol] + H+ [cytosol] + Phosphate [cytosol] + Phosphatidylethanolamine (ditetradecanoyl, n-C14:0) [periplasm]
   Genes: WP_012616358.1 or WP_015940220.1

43. Phosphatidylethanolamine transport via ABC system (n-C14:1, periplasm)
   ATP [cytosol] + H2O [cytosol] + Phosphatidylethanolamine (ditetradec-7-enoyl, n-C14:1) [cytosol] -> ADP [cytosol] + H+ [cytosol] + Phosphate [cytosol] + Phosphatidylethanolamine (ditetradec-7-enoyl, n-C14:1) [periplasm]
   Genes: WP_012616358.1 or WP_015940220.1

44. Phosphatidylethanolamine transport via ABC system (n-C16:0, periplasm)
   ATP [cytosol] + H2O [cytosol] + Phosphatidylethanolamine (dihexadecanoyl, n-C16:0) [cytosol] -> ADP [cytosol] + H+ [cytosol] + Phosphate [cytosol] + Phosphatidylethanolamine (dihexadecanoyl, n-C16:0) [periplasm]
   Genes: WP_012616358.1 or WP_015940220.1

45. Phosphatidylethanolamine transport via ABC system (n-C16:1, periplasm)
   ATP [cytosol] + H2O [cytosol] + Phosphatidylethanolamine (dihexadec-9enoyl, n-C16:1) [cytosol] -> ADP [cytosol] + H+ [cytosol] + Phosphate [cytosol] + Phosphatidylethanolamine (dihexadec-9enoyl, n-C16:1) [periplasm]
   Genes: WP_012616358.1 or WP_015940220.1

46. Phosphatidylethanolamine transport via ABC system (n-C18:0, periplasm)
   ATP [cytosol] + H2O [cytosol] + Phosphatidylethanolamine (dioctadecanoyl, n-C18:0) [cytosol] -> ADP [cytosol] + H+ [cytosol] + Phosphate [cytosol] + Phosphatidylethanolamine (dioctadecanoyl, n-C18:0) [periplasm]
   Genes: WP_012616358.1 or WP_015940220.1

47. Phosphatidylethanolamine transport via ABC system (n-C18:1, periplasm)
   ATP [cytosol] + H2O [cytosol] + Phosphatidylethanolamine (dioctadec-11-enoyl, n-C18:1) [cytosol] -> ADP [cytosol] + H+ [cytosol] + Phosphate [cytosol] + Phosphatidylethanolamine (dioctadec-11-enoyl, n-C18:1) [periplasm]
   Genes: WP_012616358.1 or WP_015940220.1

48. Phosphatidylglycerol transport via ABC system (n-C12:0, periplasm)
   ATP [cytosol] + H2O [cytosol] + Phosphatidylglycerol (didodecanoyl, n-C12:0) [cytosol] -> ADP [cytosol] + H+ [cytosol] + Phosphate [cytosol] + Phosphatidylglycerol (didodecanoyl, n-C12:0) [periplasm]
   Genes: WP_012616358.1 or WP_015940220.1

49. Phosphatidylglycerol transport via ABC system (n-C14:0, periplasm)
   ATP [cytosol] + H2O [cytosol] + Phosphatidylglycerol (ditetradecanoyl, n-C14:0) [cytosol] -> ADP [cytosol] + H+ [cytosol] + Phosphate [cytosol] + Phosphatidylglycerol (ditetradecanoyl, n-C14:0) [periplasm]
   Genes: WP_012616358.1 or WP_015940220.1

50. Phosphatidylglycerol transport via ABC system (n-C14:1, periplasm)
   ATP [cytosol] + H2O [cytosol] + Phosphatidylglycerol (ditetradec-7-enoyl, n-C14:1) [cytosol] -> ADP [cytosol] + H+ [cytosol] + Phosphate [cytosol] + Phosphatidylglycerol (ditetradec-7-enoyl, n-C14:1) [periplasm]
   Genes: WP_012616358.1 or WP_015940220.1

51. Phosphatidylglycerol transport via ABC system (n-C16:0, periplasm)
   ATP [cytosol] + H2O [cytosol] + Phosphatidylglycerol (dihexadecanoyl, n-C16:0) [cytosol] -> ADP [cytosol] + H+ [cytosol] + Phosphate [cytosol] + Phosphatidylglycerol (dihexadecanoyl, n-C16:0) [periplasm]
   Genes: WP_012616358.1 or WP_015940220.1

52. Phosphatidylglycerol transport via ABC system (n-C16:1, periplasm)
   ATP [cytosol] + H2O [cytosol] + Phosphatidylglycerol (dihexadec-9-enoyl, n-C16:1) [cytosol] -> ADP [cytosol] + H+ [cytosol] + Phosphate [cytosol] + Phosphatidylglycerol (dihexadec-9-enoyl, n-C16:1) [periplasm]
   Genes: WP_012616358.1 or WP_015940220.1

53. Phosphatidylglycerol transport via ABC system (n-C18:0, periplasm)
   ATP [cytosol] + H2O [cytosol] + Phosphatidylglycerol (dioctadecanoyl, n-C18:0) [cytosol] -> ADP [cytosol] + H+ [cytosol] + Phosphate [cytosol] + Phosphatidylglycerol (dioctadecanoyl, n-C18:0) [periplasm]
   Genes: WP_012616358.1 or WP_015940220.1

54. Phosphatidylglycerol transport via ABC system (n-C18:1, periplasm)
   ATP [cytosol] + H2O [cytosol] + Phosphatidylglycerol (dioctadec-11-enoyl, n-C18:1) [cytosol] -> ADP [cytosol] + H+ [cytosol] + Phosphate [cytosol] + Phosphatidylglycerol (dioctadec-11-enoyl, n-C18:1) [periplasm]
   Genes: WP_012616358.1 or WP_015940220.1

55. Phosphatidylglycerophosphate transport via ABC system (n-C12:0, periplasm)
   ATP [cytosol] + H2O [cytosol] + Phosphatidylglycerophosphate (didodecanoyl, n-C12:0) [cytosol] -> ADP [cytosol] + H+ [cytosol] + Phosphate [cytosol] + Phosphatidylglycerophosphate (didodecanoyl, n-C12:0) [periplasm]
   Genes: WP_012616358.1 or WP_015940220.1

56. Phosphatidylglycerophosphate transport via ABC system (n-C14:0, periplasm)
   ATP [cytosol] + H2O [cytosol] + Phosphatidylglycerophosphate (ditetradecanoyl, n-C14:0) [cytosol] -> ADP [cytosol] + H+ [cytosol] + Phosphate [cytosol] + Phosphatidylglycerophosphate (ditetradecanoyl, n-C14:0) [periplasm]
   Genes: WP_012616358.1 or WP_015940220.1

57. Phosphatidylglycerophosphate transport via ABC system (n-C14:1, periplasm)
   ATP [cytosol] + H2O [cytosol] + Phosphatidylglycerophosphate (ditetradec-7-enoyl, n-C14:1) [cytosol] -> ADP [cytosol] + H+ [cytosol] + Phosphate [cytosol] + Phosphatidylglycerophosphate (ditetradec-7-enoyl, n-C14:1) [periplasm]
   Genes: WP_012616358.1 or WP_015940220.1

58. Phosphatidylglycerophosphate transport via ABC system (n-C16:0, periplasm)
   ATP [cytosol] + H2O [cytosol] + Phosphatidylglycerophosphate (dihexadecanoyl, n-C16:0) [cytosol] -> ADP [cytosol] + H+ [cytosol] + Phosphate [cytosol] + Phosphatidylglycerophosphate (dihexadecanoyl, n-C16:0) [periplasm]
   Genes: WP_012616358.1 or WP_015940220.1

59. Phosphatidylglycerophosphate transport via ABC system (n-C16:1, periplasm)
   ATP [cytosol] + H2O [cytosol] + Phosphatidylglycerophosphate (dihexadec-9-enoyl, n-C16:1) [cytosol] -> ADP [cytosol] + H+ [cytosol] + Phosphate [cytosol] + Phosphatidylglycerophosphate (dihexadec-9-enoyl, n-C16:1) [periplasm]
   Genes: WP_012616358.1 or WP_015940220.1

60. Phosphatidylglycerophosphate transport via ABC system (n-C18:0, periplasm)
   ATP [cytosol] + H2O [cytosol] + Phosphatidylglycerophosphate (dioctadecanoyl, n-C18:0) [cytosol] -> ADP [cytosol] + H+ [cytosol] + Phosphate [cytosol] + Phosphatidylglycerophosphate (dioctadecanoyl, n-C18:0) [periplasm]
   Genes: WP_012616358.1 or WP_015940220.1

61. Phosphatidylglycerophosphate transport via ABC system (n-C18:1, periplasm)
   ATP [cytosol] + H2O [cytosol] + Phosphatidylglycerophosphate (dioctadec-11-enoyl, n-C18:1) [cytosol] -> ADP [cytosol] + H+ [cytosol] + Phosphate [cytosol] + Phosphatidylglycerophosphate (dioctadec-11-enoyl, n-C18:1) [periplasm]
   Genes: WP_012616358.1 or WP_015940220.1

62. Inorganic diphosphatase (one proton translocation) (periplasm), EC 3.6.1.1
   H2O [cytosol] + Diphosphate [cytosol] -> 2 Phosphate [cytosol] + H+ [periplasm]
   Genes: WP_015941211.1

63. H+/Propionate symporter (periplasm)
   H+ [periplasm] + Propionate (n-C3:0) [periplasm] -> H+ [cytosol] + Propionate (n-C3:0) [cytosol]
   Genes: WP_012615559.1

64. Na+/Propionate symporter (periplasm)
   Sodium [periplasm] + Propionate (n-C3:0) [periplasm] -> Sodium [cytosol] + Propionate (n-C3:0) [cytosol]
   Genes: WP_012615559.1

65. L-proline transport via ABC system (periplasm)
   ATP [cytosol] + H2O [cytosol] + L-Proline [periplasm] -> ADP [cytosol] + H+ [cytosol] + Phosphate [cytosol] + L-Proline [cytosol]
   Genes: WP_012615647.1 and WP_012615648.1 and WP_012615649.1 and WP_012615650.1

66. L-Prolinylglycine (Pro-Gly) transport via ABC system (periplasm)
   ATP [cytosol] + H2O [cytosol] + L-Prolinylglycine [periplasm] -> ADP [cytosol] + H+ [cytosol] + Phosphate [cytosol] + L-Prolinylglycine [cytosol]
   Genes: WP_012616682.1 and WP_015940510.1 and WP_015941768.1 and WP_015942193.1

67. Putrescine transport via ABC system (periplasm), EC 3.6.3.31
   ATP [cytosol] + H2O [cytosol] + Putrescine [periplasm] -> ADP [cytosol] + H+ [cytosol] + Phosphate [cytosol] + Putrescine [cytosol]
   Genes: WP_012616639.1 or (WP_015940463.1 and WP_015941083.1 and WP_015941084.1 and WP_085953513.1) or (WP_015941082.1 and WP_015941083.1 and WP_015941084.1 and WP_085953513.1)

68. Pyruvate reversible transport via proton symport (periplasm)
   H+ [periplasm] + Pyruvate [periplasm] <-> H+ [cytosol] + Pyruvate [cytosol]
   Genes: WP_012615559.1

69. Pyruvate transport via sodium symport
   Sodium [periplasm] + Pyruvate [periplasm] -> Sodium [cytosol] + Pyruvate [cytosol]
   Genes: WP_012615559.1

70. D-ribose transport via ABC system (periplasm), EC 3.6.3.17
   ATP [cytosol] + H2O [cytosol] + D-Ribose [periplasm] -> ADP [cytosol] + H+ [cytosol] + Phosphate [cytosol] + D-Ribose [cytosol]
   Genes: WP_015942005.1 or (WP_015941621.1 and WP_015941622.1 and WP_015941623.1 and WP_015941624.1)

71. D Tartrate facilitated transport periplasm
   D-tartrate [periplasm] <-> D-tartrate [cytosol]

72. Taurine transport via ABC system (periplasm), EC 3.6.3.36
   ATP [cytosol] + H2O [cytosol] + Taurine [periplasm] -> ADP [cytosol] + H+ [cytosol] + Phosphate [cytosol] + Taurine [cytosol]
   Genes: WP_015941822.1 and WP_015941824.1 and WP_041470408.1

73. L-valine transport via ABC system (periplasm)
   ATP [cytosol] + H2O [cytosol] + L-Valine [periplasm] -> ADP [cytosol] + H+ [cytosol] + Phosphate [cytosol] + L-Valine [cytosol]
   Genes: (WP_012615647.1 and WP_012615648.1 and WP_012615649.1 and WP_012615650.1) or (WP_015940614.1 and WP_015941156.1 and WP_015941157.1 and WP_015941158.1 and WP_015941159.1)

74. Glutathione export via ABC system (cytoplasm to periplasm)
   ATP [cytosol] + Reduced glutathione [cytosol] + H2O [cytosol] -> ADP [cytosol] + H+ [cytosol] + Phosphate [cytosol] + Reduced glutathione [periplasm]
   Genes: WP_015941354.1

75. Reduced glutathione via ABC system (periplasm)
   ATP [cytosol] + H2O [cytosol] + Reduced glutathione [periplasm] -> ADP [cytosol] + Reduced glutathione [cytosol] + H+ [cytosol] + Phosphate [cytosol]
   Genes: WP_015940509.1 and WP_015940511.1 and WP_015940512.1 and WP_015941100.1

76. L-lysine transport in via proton symport (periplasm)
   H+ [periplasm] + L-Lysine [periplasm] -> H+ [cytosol] + L-Lysine [cytosol]

77. L-lysine transport out via proton antiport (cytoplasm to periplasm)
   L-Lysine [cytosol] + H+ [periplasm] -> H+ [cytosol] + L-Lysine [periplasm]
   Genes: WP_015941506.1

78. Spermidine transport via ABC system (periplasm), EC 3.6.3.31
   ATP [cytosol] + H2O [cytosol] + Spermidine [periplasm] -> ADP [cytosol] + H+ [cytosol] + Phosphate [cytosol] + Spermidine [cytosol]
   Genes: (WP_015940463.1 and WP_015941083.1 and WP_015941084.1 and WP_085953513.1) or (WP_015941082.1 and WP_015941083.1 and WP_015941084.1 and WP_085953513.1)

79. Spermidine transport out via proton antiport (periplasm)
   Spermidine [cytosol] + H+ [periplasm] -> H+ [cytosol] + Spermidine [periplasm]

Genes: WP_012615559.1, WP_012616682.1, WP_015940510.1, WP_015941768.1, WP_015942193.1, WP_012615647.1, WP_012615648.1, WP_012615649.1, WP_012615650.1, WP_015941626.1, WP_015941354.1, WP_015940509.1, WP_015940511.1, WP_015940512.1, WP_015941100.1, WP_015940614.1, WP_015941156.1, WP_015941157.1, WP_015941158.1, WP_015941159.1, WP_015941506.1, WP_012616677.1, WP_012616428.1, WP_012616358.1, WP_015940220.1, WP_015941211.1, WP_012616639.1, WP_015940463.1, WP_015941083.1, WP_015941084.1, WP_085953513.1, WP_015941082.1, WP_015942005.1, WP_015941621.1, WP_015941622.1, WP_015941623.1, WP_015941624.1, WP_015941822.1, WP_015941824.1, WP_041470408.1

Subsystem: Transport, Inner Membrane